Organism: Rattus norvegicus (translated from human by orthology)

Regulation collected from pathway and interaction resources:
- Smo activates [this gene product] [SIGNOR; PMID 16885213, 23074268]
- Signalling regulators without a cited paper, each activates [this gene product]: A6I1C1, A6JAC0, Rgs9 [Wang]

Target: A6HUX8
Identifier: A6HUX8